# Pentose and glucuronate interconversions - Pectobacterium brasiliense
KEGG pathway pbra00040
Organism: Pectobacterium brasiliense (Prokaryotes > Bacteria > Enterobacteria > Pectobacterium)
Projected from a reference pathway through KEGG orthologs, so not all of it need apply to this organism.
Class: Metabolism > Carbohydrate metabolism

[Glucuronate degradation, glucuronate => pyruvate + glyceraldehyde-3P (module M00061, complete in this genome)]
Step 1: D-Glucuronate <=> D-Fructuronate (R01482, EC 5.3.1.12). Catalysed by glucuronate isomerase: B5S52_18975.
Step 2: D-Fructuronate <=> D-Mannonate. D-Mannonate + NAD+ <=> D-Fructuronate + NADH + H+ (R02454, EC 1.1.1.57). Catalysed by fructuronate reductase: B5S52_17535, B5S52_18060.
Step 3: D-Mannonate <=> 2-Dehydro-3-deoxy-D-gluconate. D-Mannonate <=> 2-Dehydro-3-deoxy-D-gluconate + H2O (R05606, EC 4.2.1.8). Catalysed by mannonate dehydratase: B5S52_16575; mannonate dehydratase: B5S52_17550, B5S52_20970.
Step 4: 2-Dehydro-3-deoxy-D-gluconate <=> 2-Dehydro-3-deoxy-6-phospho-D-gluconate. ATP + 2-Dehydro-3-deoxy-D-gluconate <=> ADP + 2-Dehydro-3-deoxy-6-phospho-D-gluconate (R01541, EC 2.7.1.45). Catalysed by 2-dehydro-3-deoxygluconokinase: B5S52_00500.
Step 5: 2-Dehydro-3-deoxy-6-phospho-D-gluconate <=> Pyruvate + D-Glyceraldehyde 3-phosphate. 2-Dehydro-3-deoxy-6-phospho-D-gluconate <=> D-Glyceraldehyde 3-phosphate + Pyruvate (R05605, EC 4.1.2.14). Catalysed by 2-dehydro-3-deoxyphosphogluconate aldolase / (4S)-4-hydroxy-2-oxoglutarate aldolase: B5S52_12500.

[Galacturonate degradation, bacteria, galacturonate => pyruvate + glyceraldehyde-3P (module M00631, complete in this genome)]
Step 1: D-Galacturonate <=> D-Tagaturonate (R01983, EC 5.3.1.12). Catalysed by glucuronate isomerase: B5S52_18975.
Step 2: D-Tagaturonate => D-Altronate. D-Altronate + NAD+ <=> D-Tagaturonate + NADH + H+ (R02555, EC 1.1.1.58). Catalysed by tagaturonate reductase: B5S52_18970.
Step 3: D-Altronate => 2-Dehydro-3-deoxy-D-gluconate. D-Altronate <=> 2-Dehydro-3-deoxy-D-gluconate + H2O (R01540, EC 4.2.1.7). Catalysed by altronate hydrolase: B5S52_18965.
Step 4: 2-Dehydro-3-deoxy-D-gluconate <=> 2-Dehydro-3-deoxy-6-phospho-D-gluconate. Reaction R01541 (B5S52_00500), as in step 4 of module M00061.
Step 5: 2-Dehydro-3-deoxy-6-phospho-D-gluconate <=> Pyruvate + D-Glyceraldehyde 3-phosphate. Reaction R05605 (B5S52_12500), as in step 5 of module M00061.

[Pectin degradation (module M00081, partly present)]
Step 1: Pectin => Pectate. Pectin + n H2O <=> n Methanol + Pectate (R02362, EC 3.1.1.11). Catalysed by pectinesterase: B5S52_06380, B5S52_21415.
Step 2: Pectate => Digalacturonate. Pectate + H2O <=> Digalacturonate + Pectate (R02360, EC 3.2.1.15). Catalysed by polygalacturonase: B5S52_16565.
Step 3: Digalacturonate => D-Galacturonate. Reaction R07413. No gene is listed for this step.

[Further reactions]
- UDP-glucose <=> UDP-glucuronate. UDP-glucose + H2O + 2 NAD+ <=> UDP-glucuronate + 2 NADH + 2 H+ (R00286, EC 1.1.1.22). Catalysed by UDPglucose 6-dehydrogenase: B5S52_07000.
- D-Xylulose <=> D-Xylulose 5-phosphate. ATP + D-Xylulose <=> ADP + D-Xylulose 5-phosphate (R01639, EC 2.7.1.17). Catalysed by xylulokinase: B5S52_07940, B5S52_21465.
- D-Glucose 1-phosphate => UDP-glucose. UTP + D-Glucose 1-phosphate <=> Diphosphate + UDP-glucose (R00289, EC 2.7.7.9). Catalysed by UTP--glucose-1-phosphate uridylyltransferase: B5S52_11730, B5S52_14930.
- L-Gulonate <=> D-Fructuronate. L-Gulonate + NAD+ <=> D-Fructuronate + NADH + H+ (R10848, EC 1.1.1.380). Catalysed by L-gulonate 5-dehydrogenase: B5S52_17545.
- L-Xylulose <=> L-Xylulose 1-phosphate. ATP + L-Xylulose <=> ADP + L-Xylulose 1-phosphate (R01902, EC 2.7.1.5). Catalysed by rhamnulokinase: B5S52_19535.
- L-Xylulose 1-phosphate <=> Glycerone phosphate + Glycolaldehyde (R01785, EC 4.1.2.19). Catalysed by rhamnulose-1-phosphate aldolase: B5S52_19545.
- D-Xylose <=> D-Xylulose (R01432, EC 5.3.1.5). Catalysed by xylose isomerase: B5S52_21460.
- Pectate => D-Galacturonate. Pectate + H2O <=> D-Galacturonate + Pectate (R01982, EC 3.2.1.15). Catalysed by polygalacturonase: B5S52_16565.
- Pectate => 4-(4-Deoxy-alpha-D-gluc-4-enuronosyl)-D-galacturonate. Pectate <=> 4-(4-Deoxy-alpha-D-gluc-4-enuronosyl)-D-galacturonate + Pectate (R02361, EC 4.2.2.2, 4.2.2.9). Catalysed by pectate lyase: B5S52_01910, B5S52_01915, B5S52_01920, B5S52_07155, B5S52_10850; pectate disaccharide-lyase: B5S52_12135; pectate disaccharide-lyase: B5S52_22085.
- 4-(4-Deoxy-alpha-D-gluc-4-enuronosyl)-D-galacturonate => 5-Dehydro-4-deoxy-D-glucuronate. 4-(4-Deoxy-alpha-D-gluc-4-enuronosyl)-D-galacturonate <=> 2 5-Dehydro-4-deoxy-D-glucuronate (R04382, EC 4.2.2.6). Catalysed by oligogalacturonide lyase: B5S52_12255.
- 5-Dehydro-4-deoxy-D-glucuronate <=> (4S)-4,6-Dihydroxy-2,5-dioxohexanoate (R04383, EC 5.3.1.17). Catalysed by 4-deoxy-L-threo-5-hexosulose-uronate ketol-isomerase: B5S52_01610.
- Digalacturonate => 4-Deoxy-L-threo-hex-4-enopyranuronate. Digalacturonate <=> 4-Deoxy-L-threo-hex-4-enopyranuronate + D-Galacturonate (R13198, EC 4.2.2.6). Catalysed by oligogalacturonide lyase: B5S52_12255.
- 4-Deoxy-L-threo-hex-4-enopyranuronate <=> 5-Dehydro-4-deoxy-D-glucuronate (R13196, EC 4.2.99.25). Catalysed by unsaturated pyranuronate lyase: B5S52_12120.
- 2-Dehydro-3-deoxy-D-gluconate <=> (4S)-4,6-Dihydroxy-2,5-dioxohexanoate. 2-Dehydro-3-deoxy-D-gluconate + NAD+ <=> (4S)-4,6-Dihydroxy-2,5-dioxohexanoate + NADH + H+ (R01542, EC 1.1.1.127). Catalysed by 2-dehydro-3-deoxy-D-gluconate 5-dehydrogenase: B5S52_12130.
- D-Ribulose 5-phosphate <=> D-Xylulose 5-phosphate (R01529, EC 5.1.3.1). Catalysed by ribulose-phosphate 3-epimerase: B5S52_01805.
- D-Ribulose <=> D-Ribulose 5-phosphate. ATP + D-Ribulose <=> ADP + D-Ribulose 5-phosphate (R01526, EC 2.7.1.16). Catalysed by L-ribulokinase: B5S52_11505.
- L-Arabinose <=> L-Ribulose (R01761, EC 5.3.1.4). Catalysed by L-arabinose isomerase: B5S52_11510.
- L-Ribulose <=> L-Ribulose 5-phosphate. ATP + L-Ribulose <=> ADP + L-Ribulose 5-phosphate (R02439, EC 2.7.1.16). Catalysed by L-ribulokinase: B5S52_11505.
- L-Ribulose 5-phosphate <=> D-Xylulose 5-phosphate (R05850, EC 5.1.3.4). Catalysed by L-ribulose-5-phosphate 4-epimerase: B5S52_10010.

[Modules complete in this genome]
- Glucuronate degradation, glucuronate => pyruvate + glyceraldehyde-3P (M00061)
- Galacturonate degradation, bacteria, galacturonate => pyruvate + glyceraldehyde-3P (M00631)
